Pathway: Carbapenem biosynthesis - Verticillium alfalfae
KEGG pathway val00332
Organism: Verticillium alfalfae (Eukaryotes > Fungi > Ascomycetes > Sordariomycetes)
The steps and any description are KEGG's general ones. This genome's genes are matched to them by orthology.
Class: Metabolism > Biosynthesis of other secondary metabolites

## Reactions
* L-Glutamate => L-Glutamyl 5-phosphate. ATP + L-Glutamate <=> ADP + L-Glutamyl 5-phosphate (R00239, EC 2.7.2.11). Catalysed by glutamate 5-kinase: VDBG_08829.
* L-Glutamyl 5-phosphate => L-Glutamate 5-semialdehyde. L-Glutamate 5-semialdehyde + Orthophosphate + NADP+ <=> L-Glutamyl 5-phosphate + NADPH + H+ (R03313, EC 1.2.1.41). Catalysed by glutamate-5-semialdehyde dehydrogenase: VDBG_00300.
